EMBL GEMs Flexilinea flocculi TC1: Transport, Outer Membrane Porin
Organism: Flexilinea flocculi TC1
24 reactions.
The model file names no subsystems; reactions are grouped by the subsystem or pathway that their identifiers have in BiGG, VMH, KEGG or MetaCyc, so a group may be only a fragment of its pathway.

reaction | equation | compartment | EC | gene rule | PMID
LalaDgluMdapDala (pentapeptide) transport via diffusion (extracellular to periplasm) | L-alanine-D-glutamate-meso-2,6-diaminoheptanedioate-D-alanine [extracellular space] <=> L-alanine-D-glutamate-meso-2,6-diaminoheptanedioate-D-alanine [periplasm] | several | - | - | -
Aminoimidazole riboside transport via diffusion extracellular to periplasm | Aminoimidazole-riboside [extracellular space] <=> Aminoimidazole-riboside [periplasm] | several | - | - | -
D-alanyl-D-alanine (DalaDala) transport via diffusion (extracellular to periplasm) | D-Alanyl-D-alanine [extracellular space] <=> D-Alanyl-D-alanine [periplasm] | several | - | - | -
L-arginine transport via diffusion (extracellular to periplasm) | L-Arginine [extracellular space] <=> L-Arginine [periplasm] | several | - | - | -
Arsenite transport via diffusion (extracellular to periplasm) | Arsenite [extracellular space] <=> Arsenite [periplasm] | several | - | - | -
Cadmium (Cd+2) transport via diffusion (extracellular to periplasm) | Cadmium [extracellular space] <=> Cadmium [periplasm] | several | - | - | -
Chloride (Cl-1) transport via diffusion (extracellular to periplasm) | Chloride [extracellular space] <=> Chloride [periplasm] | several | - | - | -
Copper (Cu+2) transport via diffusion (extracellular to periplasm) | Cu2+ [extracellular space] <=> Cu2+ [periplasm] | several | - | - | -
L-cysteine transport via diffusion (extracellular to periplasm) | L-Cysteine [extracellular space] <=> L-Cysteine [periplasm] | several | - | - | -
D-Alanine transport via diffusion (extracellular to periplasm) | D-Alanine [extracellular space] <=> D-Alanine [periplasm] | several | - | - | -
Iron (II) transport via diffusion (extracellular to periplasm) | Fe2+ [extracellular space] <=> Fe2+ [periplasm] | several | - | - | -
D-glucose 1-phosphate transport via diffusion | D-Glucose 1-phosphate [extracellular space] <=> D-Glucose 1-phosphate [periplasm] | several | - | - | -
D-galactose 1-phosphate transport via diffusion (extracellular to periplasm) | Alpha-D-Galactose 1-phosphate [extracellular space] <=> Alpha-D-Galactose 1-phosphate [periplasm] | several | - | - | -
H2O transport via diffusion (extracellular to periplasm) | H2O [extracellular space] <=> H2O [periplasm] | several | - | none (spontaneous) | -
Potassium transport via diffusion (extracellular to periplasm) | Potassium [extracellular space] <=> Potassium [periplasm] | several | - | - | -
Magnesium (Mg+2) transport via diffusion (extracellular to periplasm) | Magnesium [extracellular space] <=> Magnesium [periplasm] | several | - | - | -
Manganese (Mn+2) transport via diffusion (extracellular to periplasm) | Mn2+ [extracellular space] <=> Mn2+ [periplasm] | several | - | - | -
Nitrious oxide transport via diffusion (extracellular to periplasm) | Nitrous oxide [extracellular space] <=> Nitrous oxide [periplasm] | several | - | - | -
Ammonia transport via diffusion (extracellular to periplasm) | Ammonium [extracellular space] <=> Ammonium [periplasm] | several | - | none (spontaneous) | -
Nitrite transport via diffusion (extracellular to periplasm) | Nitrite [extracellular space] <=> Nitrite [periplasm] | several | - | - | -
Ribose transport via diffusion (extracellular to periplasm) | D-Ribose [extracellular space] <=> D-Ribose [periplasm] | several | - | - | -
Sucrose transport transport via diffusion (extracellular to periplasm) | Sucrose [extracellular space] <=> Sucrose [periplasm] | several | - | - | -
L-xylulose transport via diffusion (extracellular to periplasm) | L-Xylulose [extracellular space] <=> L-Xylulose [periplasm] | several | - | - | -
Zinc (Zn+2) transport via diffusion (extracellular to periplasm) | Zinc [extracellular space] <=> Zinc [periplasm] | several | - | - | -